L-tryptophan biosynthesis in Anaerovibrio lipolyticus

Class: Amino-acid biosynthesis. Proteins placed by automatic annotation (unreviewed entries).

Sub-pathway: L-tryptophan from chorismate
Step 1 of 5: anthranilate synthase (EC 4.1.3.27). Genes: trpE (NZ47_08460, A0A0B2JU06)
  chorismate + L-glutamine = anthranilate + pyruvate + L-glutamate + H(+) [RHEA:21732]
Step 2 of 5: anthranilate phosphoribosyltransferase (EC 2.4.2.18). Genes: trpD (NZ47_13375, A0A0B2JNF1)
  N-(5-phospho-beta-D-ribosyl)anthranilate + diphosphate = 5-phospho-alpha-D-ribose 1-diphosphate + anthranilate [RHEA:11768]
Step 3 of 5: phosphoribosylanthranilate isomerase (EC 5.3.1.24). Genes: trpF (NZ47_08480, A0A0B2JW41)
  N-(5-phospho-beta-D-ribosyl)anthranilate = 1-(2-carboxyphenylamino)-1-deoxy-D-ribulose 5-phosphate [RHEA:21540]
Step 4 of 5: indole-3-glycerol-phosphate synthase (EC 4.1.1.48). Genes: trpC (NZ47_08475, A0A0B2JYL5)
  1-(2-carboxyphenylamino)-1-deoxy-D-ribulose 5-phosphate + H(+) = (1S,2R)-1-C-(indol-3-yl)glycerol 3-phosphate + CO2 + H2O [RHEA:23476]
Step 5 of 5: tryptophan synthase (EC 4.2.1.20). Genes: trpA (NZ47_08465, A0A0B2JYX9), trpB (NZ47_08470, A0A0B2K0W8)
  (1S,2R)-1-C-(indol-3-yl)glycerol 3-phosphate + L-serine = D-glyceraldehyde 3-phosphate + L-tryptophan + H2O [RHEA:10532]
